Glycine biosynthesis in Marinobacter fuscus

Class: Amino-acid biosynthesis. Proteins placed by automatic annotation (unreviewed entries).

Sub-pathway: glycine from L-serine
Step 1 of 1: glycine hydroxymethyltransferase (EC 2.1.2.1). Genes: glyA (C7H09_12805, A0A2T1K6Q8)
  (6R)-5,10-methylene-5,6,7,8-tetrahydrofolate + glycine + H2O = (6S)-5,6,7,8-tetrahydrofolate + L-serine [RHEA:15481]
